LPS O-antigen biosynthesis in Pseudomonas moorei

Class: Bacterial outer membrane biogenesis. Proteins placed by automatic annotation (unreviewed entries).

Member: dTDP-4-dehydrorhamnose reductase (EC 1.1.1.133). Genes: SAMN04490195_0994 (A0A1H0Z3J5), SAMN04490195_4846 (A0A1H1I4L9)
  dTDP-beta-L-rhamnose + NADP(+) = dTDP-4-dehydro-beta-L-rhamnose + NADPH + H(+) [RHEA:21796]
